Organism: Catenisphaera adipataccumulans. Proteins placed by automatic annotation (unreviewed entries).

Sub-pathway: L-cysteine from L-serine
Step 2 of 2: cysteine synthase (EC 2.5.1.47). Genes: HNQ47_001836 (A0A7W8CY69), HNQ47_000754 (A0A7W8CZC0)
  O-acetyl-L-serine + hydrogen sulfide = L-cysteine + acetate [RHEA:14829]

Pathway: L-cysteine biosynthesis (amino-acid biosynthesis) in Catenisphaera adipataccumulans.
